A KEGG organism pathway
Organism: Desulfobulbus propionicus (Prokaryotes > Bacteria > Thermodesulfobacteriota > Desulfobulbus)
Genes are placed on KEGG's reference pathway by orthology. The organism may not use every step.

Reaction sequence 1
1) Acetyl-CoA <=> Acetyl phosphate. Acetyl-CoA + Orthophosphate <=> CoA + Acetyl phosphate (R00230, EC 2.3.1.8). Catalysed by phosphate acetyltransferase: Despr_0381, Despr_0434.
2) Acetyl phosphate <=> Acetate. ATP + Acetate <=> ADP + Acetyl phosphate (R00315, EC 2.7.2.1). Catalysed by acetate kinase: Despr_0380.

Further reactions
- L-Alanine <=> Pyruvate. L-Alanine + NAD+ + H2O <=> Pyruvate + Ammonia + NADH + H+ (R00396, EC 1.4.1.1). Catalysed by alanine dehydrogenase: Despr_2708.

The pathway described above: Taurine and hypotaurine metabolism - Desulfobulbus propionicus
KEGG pathway dpr00430
Class: Metabolism > Metabolism of other amino acids

Modules complete in this genome
- Phosphate acetyltransferase-acetate kinase pathway, acetyl-CoA => acetate (M00579)
